L-proline biosynthesis in Halotalea alkalilenta

Class: Amino-acid biosynthesis. Proteins placed by automatic annotation (unreviewed entries).

Sub-pathway: L-glutamate 5-semialdehyde from L-glutamate
Step 1 of 2: glutamate 5-kinase (EC 2.7.2.11). Genes: proB (A5892_19170, A0A172YK04)
  L-glutamate + ATP = L-glutamyl 5-phosphate + ADP [RHEA:14877]
Step 2 of 2: glutamate-5-semialdehyde dehydrogenase (EC 1.2.1.41). Genes: proA (A5892_10690, A0A172YF70)
  L-glutamate 5-semialdehyde + phosphate + NADP(+) = L-glutamyl 5-phosphate + NADPH + H(+) [RHEA:19541]

Sub-pathway: L-proline from L-glutamate 5-semialdehyde
Step 1 of 1: pyrroline-5-carboxylate reductase (EC 1.5.1.2). Genes: proC (A5892_00040, A0A172YA24)
  L-proline + NAD(+) = (S)-1-pyrroline-5-carboxylate + NADH + 2 H(+) [RHEA:14105]
  L-proline + NADP(+) = (S)-1-pyrroline-5-carboxylate + NADPH + 2 H(+) [RHEA:14109]
